Gluconeogenesis in Caldisphaera lagunensis DSM 15908

Genome GCF_000317795.1 (Crenarchaeota); 2 of 6 orthologous groups present.

- PpsA, Phosphoenolpyruvate synthase/pyruvate phosphate dikinase (COG0574; EC 2.7.9.1;EC 2.7.9.2): CALAG_RS07560 (WP_216475967.1, 796 aa)
  pyruvate + phosphate + ATP = phosphoenolpyruvate + AMP + diphosphate + H(+); pyruvate + ATP + H2O = phosphoenolpyruvate + AMP + phosphate + 2 H(+)
- SuhB, Archaeal fructose-1,6-bisphosphatase (COG0483; EC 3.1.3.11): CALAG_RS00215 (WP_015231735.1, 264 aa)
  beta-D-fructose 1,6-bisphosphate + H2O = beta-D-fructose 6-phosphate + phosphate
Not found in this genome: PckA (COG1866), PckG (COG1274), Fbp (COG0158), FbpC (COG3855)
